Organism: Solanum tuberosum
Source: MapMan bin assignment (PLAZA 5.0)

Class-C-I (12):
- LOC102589078 (17.4 kDa class I heat shock protein-like)
- LOC102605762 (17.7 kDa class I heat shock protein-like)
- LOC102588416 (17.4 kDa class I heat shock protein-like)
- LOC102598100 (17.6 kDa class I heat shock protein-like)
- LOC102606179 (18.2 kDa class I heat shock protein-like)
- LOC102589396 (17.4 kDa class I heat shock protein-like)
- LOC102588746 (18.2 kDa class I heat shock protein-like)
- LOC102578786 (17.6 kDa class I heat shock protein-like)
- LOC102605425 (17.8 kDa class I heat shock protein)
- LOC102578188 (18.2 kDa class I heat shock protein-like)
- LOC102578442 (17.7 kDa class I heat shock protein-like)
- LOC102606436 (17.6 kDa class I heat shock protein)

Class-PX (1):
- LOC102594103 (15.7 kDa heat shock protein, peroxisomal)

Class-P (1):
LOC102584503

Class-ER (3):
- LOC102601494 (22.7 kDa class IV heat shock protein)
- LOC102603518 (22.7 kDa class IV heat shock protein)
- LOC102584371 (22.7 kDa class IV heat shock protein-like)

Class-C-II (2):
LOC102604529, LOC102602952

Class-C-III (1):
LOC102591190

Class-C-V (1):
LOC102591787

Class-C-VI (1):
- LOC102604571 (21.7 kDa class VI heat shock protein)

Class-C-VII (1):
LOC102599517

Class-M-I (1):
LOC102598867

Class-M-II (1):
- LOC102578969 (26.5 kDa heat shock protein, mitochondrial)

MapMan bin: Protein homeostasis > protein quality control > smallHsp holdase chaperone activities
Identifier: 19.1.8
Parent bin: Protein homeostasis > protein quality control
Child terms with annotated genes: Protein homeostasis > protein quality control > smallHsp holdase chaperone activities > class-C-I protein (12); Protein homeostasis > protein quality control > smallHsp holdase chaperone activities > class-PX protein (1); Protein homeostasis > protein quality control > smallHsp holdase chaperone activities > class-P protein (1); Protein homeostasis > protein quality control > smallHsp holdase chaperone activities > class-ER protein (3); Protein homeostasis > protein quality control > smallHsp holdase chaperone activities > class-C-II protein (2); Protein homeostasis > protein quality control > smallHsp holdase chaperone activities > class-C-III protein (1); Protein homeostasis > protein quality control > smallHsp holdase chaperone activities > class-C-V protein (1); Protein homeostasis > protein quality control > smallHsp holdase chaperone activities > class-C-VI protein (1); Protein homeostasis > protein quality control > smallHsp holdase chaperone activities > class-C-VII protein (1); Protein homeostasis > protein quality control > smallHsp holdase chaperone activities > class-M-I protein (1); Protein homeostasis > protein quality control > smallHsp holdase chaperone activities > class-M-II protein (1)
